Pathway: Amino sugar and nucleotide sugar metabolism - Lycorma delicatula (spotted lanternfly)
KEGG pathway lda00520
Organism: Lycorma delicatula (spotted lanternfly) (Eukaryotes > Animals > Insects > other Insecta)
Derived from the reference map by orthology, which does not show that the pathway is active here.
Only part of this genome's gene assignments is listed here.
Class: Metabolism > Glycan biosynthesis and metabolism

UDP-GlcNAc biosynthesis, eukaryotes, Fru-6P => UDP-GlcNAc (module M00892, complete in this genome)
(1) D-Fructose 6-phosphate => D-Glucosamine 6-phosphate. L-Glutamine + D-Fructose 6-phosphate <=> L-Glutamate + D-Glucosamine 6-phosphate (R00768, EC 2.6.1.16). Catalysed by glutamine---fructose-6-phosphate transaminase (isomerizing): 142321720.
(2) D-Glucosamine 6-phosphate => N-Acetyl-D-glucosamine 6-phosphate. Acetyl-CoA + D-Glucosamine 6-phosphate <=> CoA + N-Acetyl-D-glucosamine 6-phosphate (R02058, EC 2.3.1.4). Catalysed by glucosamine-phosphate N-acetyltransferase: Gnpnat (142325321).
(3) N-Acetyl-D-glucosamine 6-phosphate <=> N-Acetyl-alpha-D-glucosamine 1-phosphate (R08193, EC 5.4.2.3). Catalysed by phosphoacetylglucosamine mutase: nst (142334292).
(4) N-Acetyl-alpha-D-glucosamine 1-phosphate => UDP-N-acetyl-alpha-D-glucosamine. UTP + N-Acetyl-alpha-D-glucosamine 1-phosphate <=> Diphosphate + UDP-N-acetyl-alpha-D-glucosamine (R00416, EC 2.7.7.23). Catalysed by UDP-N-acetylglucosamine/UDP-N-acetylgalactosamine diphosphorylase: mmy (142328263).

UDP-Glc biosynthesis, Glc => UDP-Glc (module M00549, complete in this genome)
(1) alpha-D-Glucose => alpha-D-Glucose 6-phosphate. ATP + alpha-D-Glucose <=> ADP + alpha-D-Glucose 6-phosphate (R01786, EC 2.7.1.1). Catalysed by hexokinase: 142321671, Hex-A (142324906).
(2) alpha-D-Glucose 6-phosphate <=> D-Glucose 1-phosphate. D-Glucose 1-phosphate <=> alpha-D-Glucose 6-phosphate (R00959, EC 5.4.2.2). Catalysed by phosphoglucomutase: Pgm1 (142329018); phosphoglucomutase / phosphopentomutase: Pgm2a (142326113).
(3) D-Glucose 1-phosphate <=> UDP-glucose. UTP + D-Glucose 1-phosphate <=> Diphosphate + UDP-glucose (R00289, EC 2.7.7.9). Catalysed by UTP--glucose-1-phosphate uridylyltransferase: UGP (142328197).

GDP-Man biosynthesis, Man => GDP-Man (module M01015, complete in this genome)
(1) D-Mannose => D-Mannose 6-phosphate. ATP + D-Mannose <=> ADP + D-Mannose 6-phosphate (R01326, EC 2.7.1.1). Catalysed by hexokinase: 142321671, Hex-A.
(2) D-Mannose 6-phosphate <=> D-Mannose 1-phosphate (R01818, EC 5.4.2.8). Catalysed by phosphomannomutase: Pmm2 (142322462).
(3) D-Mannose 1-phosphate <=> GDP-mannose. GTP + D-Mannose 1-phosphate <=> Diphosphate + GDP-mannose (R00885, EC 2.7.7.13). Catalysed by mannose-1-phosphate guanylyltransferase: Gmppa (142321723), Gmppb (142324847).

UDP-Xyl/L-Ara biosynthesis, UDP-Glc => UDP-Xyl => UDP-L-Ala (module M00997, partly present)
(1) UDP-glucose => UDP-glucuronate. UDP-glucose + H2O + 2 NAD+ <=> UDP-glucuronate + 2 NADH + 2 H+ (R00286, EC 1.1.1.22). Catalysed by UDPglucose 6-dehydrogenase: sgl (142328654).
(2) UDP-glucuronate => UDP-D-xylose. UDP-glucuronate <=> UDP-D-xylose + CO2 (R01384, EC 4.1.1.35). Catalysed by UDP-glucuronate decarboxylase: Uxs (142321390).
(3) UDP-D-xylose <=> UDP-L-arabinose. Reaction R01473.

Further reactions
- N-Acetyl-alpha-D-galactosamine 1-phosphate <=> UDP-N-acetyl-D-galactosamine. UTP + N-Acetyl-alpha-D-galactosamine 1-phosphate <=> Diphosphate + UDP-N-acetyl-D-galactosamine (R10183, EC 2.7.7.83). Catalysed by UDP-N-acetylglucosamine/UDP-N-acetylgalactosamine diphosphorylase: mmy.
- N-Acetyl-D-glucosamine => N-Acetyl-D-glucosamine 6-phosphate. ATP + N-Acetyl-D-glucosamine <=> ADP + N-Acetyl-D-glucosamine 6-phosphate (R01201, EC 2.7.1.59). Catalysed by N-acetylglucosamine kinase: 142321874.
- UDP-glucose <=> UDP-alpha-D-galactose (R00291, EC 5.1.3.2). Catalysed by UDP-glucose 4-epimerase: Gale (142317331), 142321362.
- UDP-N-acetyl-alpha-D-glucosamine => Chitin. UDP-N-acetyl-alpha-D-glucosamine + Chitin <=> UDP + Chitin (R02335, EC 2.4.1.16). Catalysed by chitin synthase: kkv (142319138).
- Chitin => N-Acetyl-D-glucosamine. Chitin + H2O <=> N-Acetyl-D-glucosamine + Chitin (R01206, EC 3.2.1.14). Catalysed by chitinase: Cht7 (142329784).
- N-Acetyl-D-glucosamine 6-phosphate => D-Glucosamine 6-phosphate. N-Acetyl-D-glucosamine 6-phosphate + H2O <=> D-Glucosamine 6-phosphate + Acetate (R02059, EC 3.5.1.25). Catalysed by N-acetylglucosamine-6-phosphate deacetylase: 142332392.
- D-Glucosamine => D-Glucosamine 6-phosphate. ATP + D-Glucosamine <=> ADP + D-Glucosamine 6-phosphate (R01961, EC 2.7.1.1). Catalysed by hexokinase: 142321671, Hex-A.
- Chitin => Chitobiose. Chitin + H2O <=> Chitobiose + Chitin (R02334, EC 3.2.1.14). Catalysed by chitinase: Cht7.
- alpha-D-Glucose 6-phosphate <=> beta-D-Fructose 6-phosphate (R02740, EC 5.3.1.9). Catalysed by glucose-6-phosphate isomerase: Pgi (142334173).
- alpha-D-Glucose 6-phosphate <=> D-Fructose 6-phosphate (R13199, EC 5.3.1.9). Catalysed by glucose-6-phosphate isomerase: Pgi.
- D-Fructose => D-Fructose 6-phosphate. ATP + D-Fructose <=> ADP + D-Fructose 6-phosphate (R00760, EC 2.7.1.1). Catalysed by hexokinase: 142321671, Hex-A.
- N-Acetyl-D-galactosamine => N-Acetyl-alpha-D-galactosamine 1-phosphate. N-Acetyl-D-galactosamine + ATP <=> N-Acetyl-alpha-D-galactosamine 1-phosphate + ADP (R08967, EC 2.7.1.157). Catalysed by N-acetylgalactosamine kinase: 142329461.

Modules complete in this genome
- UDP-Glc biosynthesis, Glc => UDP-Glc (M00549)
- UDP-GlcNAc biosynthesis, eukaryotes, Fru-6P => UDP-GlcNAc (M00892)
- UDP-GlcNAc biosynthesis, GlcNAc => UDP-GlcNAc (M01003)
- GDP-Man biosynthesis, Man => GDP-Man (M01015)
- GDP-Man biosynthesis, Fru-6P => GDP-Man (M01000)
